UDP-alpha-D-xylose biosynthesis in Tilletiaria anomala UBC 951

Class: Nucleotide-sugar biosynthesis. Proteins placed by automatic annotation (unreviewed entries).

Sub-pathway: UDP-alpha-D-xylose from UDP-alpha-D-glucuronate
Step 1 of 1: UDP-glucuronate decarboxylase (EC 4.1.1.35). Genes: K437DRAFT_259692 (A0A066VGG0)
  UDP-alpha-D-glucuronate + H(+) = UDP-alpha-D-xylose + CO2 [RHEA:23916]
